7-cyano-7-deazaguanine biosynthesis in Secundilactobacillus collinoides

Class: Purine metabolism. Proteins placed by automatic annotation (unreviewed entries).

Member: 6-carboxytetrahydropterin synthase (EC 4.1.2.50). Genes: TY91_09800 (A0A166GPF7)
  7,8-dihydroneopterin 3'-triphosphate + H2O = 6-carboxy-5,6,7,8-tetrahydropterin + triphosphate + acetaldehyde + 2 H(+) [RHEA:27966]
